Threonine biosynthesis in Lacticaseibacillus rhamnosus GG ATCC 53103

Genome GCF_000011045.1 (Bacilli); 2 of 3 orthologous groups present.

- ThrB, Homoserine kinase (COG0083; EC 2.7.1.39): LRHM_RS10325 (WP_014569936.1, 292 aa)
  L-homoserine + ATP = O-phospho-L-homoserine + ADP + H(+)
- ThrC, Threonine synthase (COG0498; EC 4.2.3.1): LRHM_RS10330 (WP_014569937.1, 504 aa)
  O-phospho-L-homoserine + H2O = L-threonine + phosphate
Not found in this genome: SrkA (COG2334)
